Organism: Adhaeribacter swui. Proteins placed by automatic annotation (unreviewed entries).

Sub-pathway: thiamine diphosphate from thiamine phosphate
Step 1 of 1: thiamine-phosphate kinase (EC 2.7.4.16). Genes: thiL (HUW51_21430, A0A7G7GDB8)
  thiamine phosphate + ATP = thiamine diphosphate + ADP [RHEA:15913]

Pathway: thiamine diphosphate biosynthesis (cofactor biosynthesis) in Adhaeribacter swui.
